Menaquinone biosynthesis in Fusobacterium gonidiaformans 3-1-5R

Class: Quinol/quinone metabolism. Proteins placed by automatic annotation (unreviewed entries).

Sub-pathway: menaquinol from 1,4-dihydroxy-2-naphthoate
Step 2 of 2: demethylmenaquinone methyltransferase (EC 2.1.1.163). Genes: ubiE (FSBG_01046, E5BGC6)
  a 2-demethylmenaquinol + S-adenosyl-L-methionine = a menaquinol + S-adenosyl-L-homocysteine + H(+) [RHEA:42640]

Not placed at a step:
Other members. Genes: FSBG_01045 (E5BGC5)
